A KEGG organism pathway
Organism: Buceros rhinoceros silvestris (rhinoceros hornbill) (Eukaryotes > Animals > Birds > other Telluraves)
Derived from the reference map by orthology, which does not show that the pathway is active here.

Interactions and regulation (reference wiring, genes placed by orthology)
Calcium cation binds GUCA1B group (GUCA1B, GUCA1A, 104493781 [GUCA1], 104498056 [GUCA1]).
GUCA1B group inhibits GUCY2F.
GUCY2F activates 3',5'-Cyclic GMP.
Calcium cation binds CALML6/CALML4/104491644 [CALM].
CALML6/CALML4/104491644 [CALM] inhibits CNGA1.
3',5'-Cyclic GMP binds CNGA1.
GRK7 inhibits RHO/104501370 [RHO] by phosphorylation.
RHO/104501370 [RHO] activates GNB1/104495274 [GNAT1_2].
GNB1/104495274 [GNAT1_2] activates PDE6B.
SAG inhibits RHO/104501370 [RHO].
RGS9 inhibits GNB1/104495274 [GNAT1_2].
Magnesium cation binds GUCA1B group.
GUCA1B group activates GUCY2F.
RHO/104501370 [RHO] binds 11-cis-Retinal.
Retinal binds RHO/104501370 [RHO].
3',5'-Cyclic GMP dissociates from CNGA1.

Genes
104501370: rhodopsin-like [K04250]
RHO (104501386): rhodopsin [K04250]
GRK7 (104502154): G protein-coupled receptor kinase 7 [K00909; EC 2.7.11.14]
SAG (104491618): LOW QUALITY PROTEIN: S-arrestin [K19627]
104495274: guanine nucleotide-binding protein G(t) subunit alpha-1 [K04631]
GNB1 (104501333): guanine nucleotide-binding protein G(I)/G(S)/G(T) subunit beta-1 [K04536]
RGS9 (104501836): regulator of G-protein signaling 9 [K13765]
PDE6B (104494263): rod cGMP-specific 3',5'-cyclic phosphodiesterase subunit beta [K13756; EC 3.1.4.35]
GUCY2F (104501457): retinal guanylyl cyclase 2 [K12322; EC 4.6.1.2]
GUCA1B (104493711): guanylyl cyclase-activating protein 2 [K08328]
GUCA1A (104493712): guanylyl cyclase-activating protein 1 [K08328]
104493781: guanylyl cyclase-activating protein 1-like [K08328]
104498056: guanylyl cyclase-activating protein 3-like [K08328]
104497676: sodium/potassium/calcium exchanger 1 [K13749]
104491644: LOW QUALITY PROTEIN: calmodulin-A-like [K02183]
CALML6 (104493390): calmodulin-like protein 6 [K02183]
CALML4 (104498520): calmodulin-like protein 4 [K02183]
CNGA1 (104488687): LOW QUALITY PROTEIN: cGMP-gated cation channel alpha-1 [K04948]

Name of this pathway: Phototransduction - Buceros rhinoceros silvestris (rhinoceros hornbill)
KEGG pathway brhi04744
Class: Organismal Systems > Sensory system
